Cysteine and methionine metabolism - Enterococcus lactis
KEGG pathway elac00270
Organism: Enterococcus lactis (Prokaryotes > Bacteria > Bacilli > Enterococcus)
Genes are placed on KEGG's reference pathway by orthology. The organism may not use every step.
Class: Metabolism > Amino acid metabolism

Cysteine and methionine are sulfur-containing amino acids. Cysteine is synthesized from serine through different pathways in different organism groups. In bacteria and plants, cysteine is converted from serine (via acetylserine) by transfer of hydrogen sulfide. In animals, methionine-derived homocysteine is used as sulfur source and its condensation product with serine (cystathionine) is converted to cysteine. Cysteine is metabolized to pyruvate in multiple routes. Methionine is an essential amino acid, which animals cannot synthesize. In bacteria and plants, methionine is synthesized from aspartate. S-Adenosylmethionine (SAM), synthesized from methionine and ATP, is a methyl group donor in many important transfer reactions including DNA methylation for regulation of gene expression. SAM may also be used to regenerate methionine in the methionine salvage pathway.

Cysteine biosynthesis, serine => cysteine (module M00021, complete in this genome):
1. L-Serine <=> O-Acetyl-L-serine. L-Serine + Acetyl-CoA <=> O-Acetyl-L-serine + CoA (R00586, EC 2.3.1.30). Catalysed by serine O-acetyltransferase: cysE (I4Q40_12520).
2. O-Acetyl-L-serine + Hydrogen sulfide => L-Cysteine. O-Acetyl-L-serine + Hydrogen sulfide <=> L-Cysteine + Acetate (R00897, EC 2.5.1.47). Catalysed by cysteine synthase: cysK (I4Q40_06505), I4Q40_02450.

Cysteine biosynthesis, methionine => cysteine (module M00609, partly present):
1. L-Methionine => S-Adenosyl-L-methionine. Orthophosphate + Diphosphate + S-Adenosyl-L-methionine <=> ATP + L-Methionine + H2O (R00177, EC 2.5.1.6). Catalysed by S-adenosylmethionine synthetase: I4Q40_12065.
2. S-Adenosyl-L-methionine => S-Adenosyl-L-homocysteine. Reaction R10404. No gene is listed for this step.
3. S-Adenosyl-L-homocysteine => S-Ribosyl-L-homocysteine. S-Adenosyl-L-homocysteine + H2O <=> S-Ribosyl-L-homocysteine + Adenine (R00194, EC 3.2.2.9). Catalysed by adenosylhomocysteine nucleosidase: I4Q40_02765.
4. S-Ribosyl-L-homocysteine => L-Homocysteine. S-Ribosyl-L-homocysteine <=> (S)-4,5-Dihydroxypentane-2,3-dione + L-Homocysteine (R01291, EC 4.4.1.21). Catalysed by S-ribosylhomocysteine lyase: I4Q40_02440.
5. L-Homocysteine => L-Cystathionine. Reaction R10305. No gene is listed for this step.
6. L-Cystathionine <=> L-Cysteine. Reaction R01001. No gene is listed for this step.

Further reactions:
5'-Methylthioadenosine => 5-Methylthio-D-ribose. 5'-Methylthioadenosine + H2O <=> Adenine + 5-Methylthio-D-ribose (R01401, EC 3.2.2.9). Catalysed by adenosylhomocysteine nucleosidase: I4Q40_02765.
L-Aspartate => 4-Phospho-L-aspartate. ATP + L-Aspartate <=> ADP + 4-Phospho-L-aspartate (R00480, EC 2.7.2.4). Catalysed by aspartate kinase: I4Q40_02500.
4-Phospho-L-aspartate => L-Aspartate 4-semialdehyde. L-Aspartate 4-semialdehyde + Orthophosphate + NADP+ <=> 4-Phospho-L-aspartate + NADPH + H+ (R02291, EC 1.2.1.11). Catalysed by aspartate-semialdehyde dehydrogenase: I4Q40_02495.
L-Cystathionine => L-Homocysteine. L-Cystathionine + H2O <=> L-Homocysteine + Ammonia + Pyruvate (R01286, EC 4.4.1.13). Catalysed by cysteine-S-conjugate beta-lyase: I4Q40_02445; cysteine-S-conjugate beta-lyase: I4Q40_08690, I4Q40_10470.
2-Oxobutanoate <=> (S)-2-Aminobutanoate. (S)-2-Aminobutanoate + 2-Oxoglutarate <=> 2-Oxobutanoate + L-Glutamate (R10991, EC 2.6.1.42). Catalysed by branched-chain amino acid aminotransferase: I4Q40_06405.
(S)-2-Aminobutanoate => gamma-L-Glutamyl-L-2-aminobutyrate. ATP + L-Glutamate + (S)-2-Aminobutanoate <=> ADP + Orthophosphate + gamma-L-Glutamyl-L-2-aminobutyrate (R10993, EC 6.3.2.2). Catalysed by glutamate---cysteine ligase: gshAB (I4Q40_00580).
L-Cysteine <=> Pyruvate. L-Cysteine + H2O <=> Hydrogen sulfide + Pyruvate + Ammonia (R00782, EC 4.4.1.13). Catalysed by cysteine-S-conjugate beta-lyase: I4Q40_02445; cysteine-S-conjugate beta-lyase: I4Q40_08690, I4Q40_10470.
Mercaptopyruvate => 3-Mercaptolactate. 3-Mercaptolactate + NAD+ <=> Mercaptopyruvate + NADH + H+ (R03104, EC 1.1.1.27). Catalysed by L-lactate dehydrogenase: I4Q40_06840, I4Q40_12275.
L-Cystine => Thiocysteine. L-Cystine + H2O <=> Pyruvate + Ammonia + Thiocysteine (R02408, EC 4.4.1.13). Catalysed by cysteine-S-conjugate beta-lyase: I4Q40_02445; cysteine-S-conjugate beta-lyase: I4Q40_08690, I4Q40_10470.
L-Serine => Dehydroalanine. L-Serine <=> Dehydroalanine + H2O (R00590, EC 4.3.1.17). Catalysed by L-serine dehydratase: sdaAB (I4Q40_11430), sdaAA (I4Q40_11435).
3-Phosphonooxypyruvate <=> 3-Phospho-D-glycerate. 3-Phospho-D-glycerate + NAD+ <=> 3-Phosphonooxypyruvate + NADH + H+ (R01513, EC 1.1.1.95). Catalysed by D-3-phosphoglycerate dehydrogenase / 2-oxoglutarate reductase: I4Q40_11050.
O-Phospho-L-serine => L-Cysteine. O-Phospho-L-serine + Hydrogen sulfide <=> L-Cysteine + Orthophosphate (R07274, EC 2.5.1.47). Catalysed by cysteine synthase: cysK, I4Q40_02450.
L-Methionine S-oxide => L-Methionine. L-Methionine + Thioredoxin disulfide + H2O <=> L-Methionine S-oxide + Thioredoxin (R02025, EC 1.8.4.14). Catalysed by L-methionine (R)-S-oxide reductase: I4Q40_04745.

Compounds on the reference map, across all species:
S-Adenosyl-L-methionine; S-Adenosyl-L-homocysteine; Pyruvate; L-Alanine; L-Aspartate; Glutathione; Sulfate; L-Serine; L-Methionine; Sulfite; L-Cysteine; 2-Oxobutanoate; L-Homocysteine; 5'-Methylthioadenosine; 3-Phospho-D-glycerate; L-Homoserine; Hydrogen sulfide; Methanethiol; L-Aspartate 4-semialdehyde; L-Cystine; L-Cysteate; 3-Sulfino-L-alanine; D-Cysteine; Mercaptopyruvate; O-Acetyl-L-serine; O-Phospho-L-serine; O-Acetyl-L-homoserine; O-Succinyl-L-homoserine; S-Adenosylmethioninamine; 4-Methylthio-2-oxobutanoic acid; 1-Aminocyclopropane-1-carboxylate; L-Homocystine; Thiocysteine; Dehydroalanine; L-Cystathionine; (S)-2-Aminobutanoate; L-Methionine S-oxide; 4-Phospho-L-aspartate; 5-Methylthio-D-ribose; N-Formylmethionine; 3-Phosphonooxypyruvate; S-Inosyl-L-homocysteine; S-Ribosyl-L-homocysteine; S-Methyl-5-thio-D-ribose 1-phosphate; S-Methyl-5-thio-D-ribulose 1-phosphate; Nicotianamine; Aminoacyl-L-methionine; S-Glutathionyl-L-cysteine; 3-Sulfinylpyruvate; 3-Sulfopyruvate; 3-Mercaptolactate; S-Sulfo-L-cysteine; Ethylene; 3-(Methylthio)propanoate; Sulfur dioxide; 1-Deoxy-D-xylulose 5-phosphate; HSO3-; (S)-3-Sulfolactate; (2R)-3-Sulfolactate; 1,2-Dihydroxy-5-(methylthio)pent-1-en-3-one; 2,3-Diketo-5-methylthiopentyl-1-phosphate; 2-Hydroxy-3-keto-5-methylthiopentenyl-1-phosphate; N-Acyl-L-homoserine lactone; 5'-S-Methyl-5'-thioinosine; gamma-L-Glutamyl-L-2-aminobutyrate; Ophthalmate; S-Methyl-1-thio-D-xylulose 5-phosphate

Modules complete in this genome:
Cysteine biosynthesis, serine => cysteine (M00021)

Related pathways:
Glycolysis / Gluconeogenesis; Alanine, aspartate and glutamate metabolism; Glycine, serine and threonine metabolism; Valine, leucine and isoleucine biosynthesis; Taurine and hypotaurine metabolism; Glutathione metabolism; Pyruvate metabolism; Propanoate metabolism; Pantothenate and CoA biosynthesis; Terpenoid backbone biosynthesis; Sulfur metabolism
